# Cyb5a
Organism: Mus musculus (translated from human by orthology)
Identifier: P56395
Protein name: Cytochrome b5

Regulation collected from pathway and interaction resources:
Cyb5r3 (NADH-cytochrome b5 reductase 3) activates Cyb5a [HPRD, Wang; PMID 2123873, 221468]
Ar (Androgen receptor) regulates transcription of Cyb5a [HTRIdb; PMID 20610535]
Gata6 (Transcription factor GATA-6) induces transcription of Cyb5a [ExTRI, NTNU.Curated; PMID 15831526]
Nr5a1 (Steroidogenic factor 1) induces transcription of Cyb5a [ExTRI, NTNU.Curated; PMID 15831526]
Binding partners, no direction known: Cycs [HPRD, SPIKE; PMID 199233, 9760250, 16713569]; Cyp1a1 [HPRD, SPIKE; PMID 6102994, 16189514]